# Vesicle trafficking > post-Golgi trafficking > vesicle tethering > RAB-GTPase activities > E-class RAB GTPase

Organism: Asparagus officinalis
Source: MapMan bin assignment (PLAZA 5.0)

Genes assigned to this bin (3):
- evm.TU.AsparagusV1_02.184.V1.1
- evm.TU.AsparagusV1_08.3495.V1.1
- evm.TU.AsparagusV1_07.271.V1.1

Identifier: 22.3.4.1.5
Parent bin: Vesicle trafficking > post-Golgi trafficking > vesicle tethering > RAB-GTPase activities
